Galactose metabolism in Pelodiscus sinensis

Class: Carbohydrate metabolism. Proteins placed by automatic annotation (unreviewed entries).

Member: aldose 1-epimerase (EC 5.1.3.3). Genes: ENSPSIG00000004322.1 (K7F9B2)
  alpha-D-glucose = beta-D-glucose [RHEA:10264]
  alpha-D-galactose = beta-D-galactose [RHEA:28675]
Member: UDP-glucose 4-epimerase (EC 5.1.3.2); UDP-N-acetylglucosamine 4-epimerase (EC 5.1.3.7). Genes: GALE (K7FFY6)
  UDP-alpha-D-glucose = UDP-alpha-D-galactose [RHEA:22168]
  UDP-N-acetyl-alpha-D-glucosamine = UDP-N-acetyl-alpha-D-galactosamine [RHEA:20517]
